# Yersinia rohdei YRA

Carbohydrate-active enzymes of this genome, by CAZy family (locus or protein name [GenBank protein]).
Taxonomy ID: 29485
Lineage: cellular organisms; Bacteria; Pseudomonadati; Pseudomonadota; Gammaproteobacteria; Enterobacterales; Yersiniaceae; Yersinia
Glycoside Hydrolases (GH) in 37 proteins; GlycosylTransferases (GT) in 43 proteins; Polysaccharide Lyases (PL) in 6 proteins; Carbohydrate Esterases (CE) in 3 proteins; Carbohydrate-Binding Modules (CBM) in 7 proteins

GH1
  CH64_1567 [AJJ11543.1]
  CH64_1250 [AJJ10406.1]
  CH64_1147 [AJJ12091.1]
  CH64_1291 [AJJ12608.1]
GH2
  CH64_189 (LacZ) [AJJ10758.1]
GH3
  CH64_917 (NagZ) [AJJ12114.1]
  CH64_2573 [AJJ09747.1]
GH4
  CH64_2377 [AJJ09556.1]
GH5
  CH64_1914 [AJJ09410.1]
GH13
  CH64_274 [AJJ12514.1]
  CH64_2203 (TreC) [AJJ11849.1]
  CH64_2536 [AJJ09128.1]
GH20
  CH64_3752 (ChB) [AJJ10377.1]
GH23
  CH64_1834 [AJJ11305.1]
  CH64_1500 [AJJ12458.1]
  CH64_3215 [AJJ09832.1]
  CH64_759 [AJJ12673.1]
GH23+CBM50+CBM50
  CH64_1614 [AJJ09469.1]
GH24
  CH64_3675 (fragment) [AJJ12797.1]
  CH64_824 (R) (fragment) [AJJ12169.1]
GH28
  CH64_2753 (PehX) [AJJ10194.1]
GH31
  CH64_1743 [AJJ11255.1]
GH32
  CH64_3176 [AJJ12349.1]
  CH64_893 [AJJ11236.1]
GH36
  CH64_142 (RafA) [AJJ11176.1]
GH73
  CH64_226 (FlgJ) [AJJ10597.1]
GH77
  CH64_2415 (MalQ) [AJJ10718.1]
GH102
  CH64_1692 (MltA) [AJJ11934.1]
GH103
  CH64_1307 (MltB) [AJJ09680.1]
  CH64_429 [AJJ10919.1]
GH171
  CH64_2571 [AJJ11407.1]
GH186
  CH64_963 [AJJ10316.1]
GHnc
  CH64_928 [AJJ11251.1]
GT2
  CH64_736 (ArnC) [AJJ12046.1]
  CH64_1627 [AJJ09080.1]
  CH64_962 [AJJ10757.1]
  CH64_2964 [AJJ10802.1]
  CH64_2655 [AJJ11496.1]
  CH64_3621 [AJJ11020.1]
  CH64_325 (PgaC) [AJJ09048.1]
  CH64_2363 [AJJ12736.1]
  CH64_2113 [AJJ09164.1]
GT4
  CH64_56 [AJJ12504.1]
  CH64_3626 [AJJ11545.1]
  CH64_2112 [AJJ10591.1]
  CH64_3622 [AJJ12685.1]
  CH64_57 [AJJ11745.1]
  CH64_2111 [AJJ11253.1]
  CH64_3623 [AJJ09352.1]
GT4+GT4
  CH64_53 [AJJ09307.1]
GT5
  CH64_2424 (GlgA) [AJJ09527.1]
GT9
  CH64_2657 (WaaC) [AJJ10121.1]
  CH64_2364 [AJJ11505.1]
  CH64_3164 (RfaQ) [AJJ11624.1]
  CH64_2089 [AJJ12213.1]
  CH64_2658 (WaaF) [AJJ10247.1]
GT19
  CH64_1660 (LpxB) [AJJ09041.1]
GT25
  CH64_3144 [AJJ10761.1]
GT26
  CH64_2769 [AJJ11977.1]
GT28
  CH64_3289 (MurG) [AJJ10900.1]
GT30
  CH64_2656 [AJJ12625.1]
GT35
  CH64_2416 (GlgP) [AJJ10394.1]
  CH64_2423 (GlgP) [AJJ10131.1]
GT41
  CH64_3502 [AJJ12813.1]
GT51
  CH64_1467 (PbpC) [AJJ10250.1]
  CH64_2398 [AJJ09879.1]
  CH64_3346 (MrcB) [AJJ11319.1]
  CH64_2166 (MtgA) [AJJ10278.1]
GT56
  CH64_2767 [AJJ12699.1]
GT60
  CH64_3122 [AJJ11343.1]
GT119
  CH64_3288 (FtsW) [AJJ09259.1]
  CH64_3716 (MrdB) [AJJ12431.1]
GT120
  CH64_2768 [AJJ11247.1]
GT121
  CH64_3165 [AJJ12487.1]
  CH64_896 [AJJ12373.1]
GTnc
  CH64_2968 [AJJ10949.1]
PL2
  CH64_2472 (PelY) [AJJ12098.1]
  CH64_775 [AJJ11908.1]
PL17
  CH64_3080 [AJJ12789.1]
PL22
  CH64_785 (OgL) [AJJ09827.1]
PL38
  CH64_3086 [AJJ09180.1]
  CH64_3081 [AJJ10069.1]
CE4+GH153
  CH64_324 (PgaB) [AJJ10235.1]
CE9
  CH64_3746 (NagA) [AJJ09443.1]
CE11
  CH64_3295 (LpxC) [AJJ09126.1]
CBM34+GH13
  CH64_3541 [AJJ11808.1]
CBM48+GH13
  CH64_2427 (GlgB) [AJJ09404.1]
  CH64_2426 (GlgX) [AJJ09385.1]
CBM50
  CH64_355 [AJJ10681.1]
  CH64_3388 (NlpD) [AJJ10638.1]
CBM50+CBM50
  CH64_3003 [AJJ09907.1]